Subunit: PGM3
Organism: Homo sapiens

Predicted complexes listed under this subunit:
PGM3, KYAT3 [hu.MAP2]
MFSD11, PGM3 [hu.MAP3]
PGM3, HYI, KYAT3 [hu.MAP]
MFSD11, PGM3, COX20 [hu.MAP3]
MFSD11, PGM3, GALK1, COX20 [hu.MAP3]
PGM3, SERPINB6, SERPINB8, SERPINB9, CLEC4A [hu.MAP2]
PGM3, SERPINB6, SERPINB8, SERPINB9, KYAT1, CLEC4A [hu.MAP2]